# One carbon pool by folate - Borreliella californiensis
KEGG pathway bcaf00670
Organism: Borreliella californiensis (Prokaryotes > Bacteria > Spirochaetota > Borreliella)
The steps and any description are KEGG's general ones. This genome's genes are matched to them by orthology.
Only part of this genome's gene assignments is listed here.
Class: Metabolism > Metabolism of cofactors and vitamins

[Reactions]
- Tetrahydrofolate <=> 5,10-Methylenetetrahydrofolate. 5,10-Methylenetetrahydrofolate + Glycine + H2O <=> Tetrahydrofolate + L-Serine (R00945, EC 2.1.2.1). Catalysed by glycine hydroxymethyltransferase: glyA (QIA17_03525).
- L-Methionine => S-Adenosyl-L-methionine. Orthophosphate + Diphosphate + S-Adenosyl-L-methionine <=> ATP + L-Methionine + H2O (R00177, EC 2.5.1.6). Catalysed by S-adenosylmethionine synthetase: metK (QIA17_02375).
